Teichoic acid biosynthesis in Alkaliphilus metalliredigens QYMF

Class: Cell wall biogenesis. Proteins placed by automatic annotation (unreviewed entries).

Member: N-acetylglucosaminyldiphosphoundecaprenol N-acetyl-beta-D-mannosaminyltransferase (EC 2.4.1.187). Genes: Amet_4139 (A6TVK2)
  UDP-N-acetyl-alpha-D-mannosamine + N-acetyl-alpha-D-glucosaminyl-di-trans,octa-cis-undecaprenyl diphosphate = N-acetyl-beta-D-mannosaminyl-(1->4)-N-acetyl-alpha-D-glucosaminyl di-trans,octa-cis-undecaprenyl diphosphate + UDP + H(+) [RHEA:16053]
